Organism: Canis lupus familiaris

Ligands in cell-cell communication lists:
IL22: listed by ConnectomeDB2025; inferred from the human pair; PMID 11481447

Receptor: IL22RA2